Biotin metabolism - Corynebacterium kefirresidentii
KEGG pathway ckf00780
Organism: Corynebacterium kefirresidentii (Prokaryotes > Bacteria > Actinomycetota > Corynebacterium)
The steps and any description are KEGG's general ones. This genome's genes are matched to them by orthology.
Class: Metabolism > Metabolism of cofactors and vitamins

Biotin biosynthesis, pimeloyl-ACP/CoA => biotin (module M00123, complete in this genome)
(1) Pimeloyl-[acyl-carrier protein] => 8-Amino-7-oxononanoate. Pimeloyl-[acyl-carrier protein] + L-Alanine <=> 8-Amino-7-oxononanoate + Acyl-carrier protein + CO2 (R10124, EC 2.3.1.47). Catalysed by 8-amino-7-oxononanoate synthase: I6I12_05815.
(2) New starting compound: Pimeloyl-CoA => 8-Amino-7-oxononanoate. Pimeloyl-CoA + L-Alanine <=> 8-Amino-7-oxononanoate + CoA + CO2 (R03210, EC 2.3.1.47). Catalysed by 8-amino-7-oxononanoate synthase: I6I12_05815.
(3) 8-Amino-7-oxononanoate => 7,8-Diaminononanoate. S-Adenosyl-L-methionine + 8-Amino-7-oxononanoate <=> S-Adenosyl-4-methylthio-2-oxobutanoate + 7,8-Diaminononanoate (R03231, EC 2.6.1.62). Catalysed by adenosylmethionine---8-amino-7-oxononanoate aminotransferase: I6I12_03275.
(4) 7,8-Diaminononanoate => Dethiobiotin. ATP + 7,8-Diaminononanoate + CO2 <=> ADP + Orthophosphate + Dethiobiotin (R03182, EC 6.3.3.3). Catalysed by dethiobiotin synthetase: bioD (I6I12_03280).
(5) Dethiobiotin => Biotin. Dethiobiotin + Sulfur donor + 2 S-Adenosyl-L-methionine + 2 e- + 2 H+ <=> Biotin + 2 L-Methionine + 2 5'-Deoxyadenosine (R01078, EC 2.8.1.6). Catalysed by biotin synthase: bioB (I6I12_00735).

Further reactions
* 3-Ketoglutaryl-[acp] methyl ester => 3-Hydroxyglutaryl-[acp] methyl ester. 3-Ketoglutaryl-[acp] methyl ester + NADPH + H+ <=> 3-Hydroxyglutaryl-[acp] methyl ester + NADP+ (R10116, EC 1.1.1.100). Catalysed by 3-oxoacyl-[acyl-carrier protein] reductase: fabG (I6I12_03565).
* 3-Ketopimeloyl-[acp] methyl ester => 3-Hydroxypimeloyl-[acp] methyl ester. 3-Ketopimeloyl-[acp] methyl ester + NADPH + H+ <=> 3-Hydroxypimeloyl-[acp] methyl ester + NADP+ (R10120, EC 1.1.1.100). Catalysed by 3-oxoacyl-[acyl-carrier protein] reductase: fabG.
* Pimelate => Pimeloyl-CoA. ATP + Pimelate + CoA <=> AMP + Diphosphate + Pimeloyl-CoA (R03209, EC 6.2.1.14). Catalysed by 6-carboxyhexanoate--CoA ligase: I6I12_05810.
* 8-Amino-7-(carboxyamino)nonanoate => Dethiobiotin. 8-Amino-7-(carboxyamino)nonanoate + ATP <=> Dethiobiotin + ADP + Orthophosphate (R12934, EC 6.3.3.3). Catalysed by dethiobiotin synthetase: bioD.
* Biotin => Biotinyl-5'-AMP. ATP + Biotin <=> Diphosphate + Biotinyl-5'-AMP (R01074, EC 6.3.4.15). Catalysed by BirA family transcriptional regulator, biotin operon repressor / biotin---[acetyl-CoA-carboxylase] ligase: I6I12_10085.
* Biotinyl-5'-AMP => Holo-[carboxylase]. Biotinyl-5'-AMP + Apo-[carboxylase] <=> AMP + Holo-[carboxylase] (R05145, EC 6.3.4.15). Catalysed by BirA family transcriptional regulator, biotin operon repressor / biotin---[acetyl-CoA-carboxylase] ligase: I6I12_10085.

Modules complete in this genome
* Biotin biosynthesis, pimeloyl-ACP/CoA => biotin (M00123)
* Biotin biosynthesis, BioW pathway, pimelate => pimeloyl-CoA => biotin (M00577)
